# Ribosome - Enterobacter asburiae L1
KEGG pathway eau03010
Organism: Enterobacter asburiae L1 (Prokaryotes > Bacteria > Enterobacteria > Enterobacter)
Genes are placed on KEGG's reference pathway by orthology. The organism may not use every step.
Class: Genetic Information Processing > Translation

Genes
* DI57_02440: 16S ribosomal RNA [K01977]
* DI57_14410: 16S ribosomal RNA [K01977]
* DI57_16680: 16S ribosomal RNA [K01977]
* DI57_17375: 16S ribosomal RNA [K01977]
* DI57_18690: 16S ribosomal RNA [K01977]
* DI57_19165: 16S ribosomal RNA [K01977]
* DI57_19580: 16S ribosomal RNA [K01977]
* DI57_20590: 16S ribosomal RNA [K01977]
* DI57_02450: 23S ribosomal RNA [K01980]
* DI57_14395: 23S ribosomal RNA [K01980]
* DI57_16670: 23S ribosomal RNA [K01980]
* DI57_17370: 23S ribosomal RNA [K01980]
* DI57_18700: 23S ribosomal RNA [K01980]
* DI57_19180: 23S ribosomal RNA [K01980]
* DI57_19595: 23S ribosomal RNA [K01980]
* DI57_20600: 23S ribosomal RNA [K01980]
* DI57_02455: 5S ribosomal RNA [K01985]
* DI57_14390: 5S ribosomal RNA [K01985]
* DI57_16665: 5S ribosomal RNA [K01985]
* DI57_17365: 5S ribosomal RNA [K01985]
* DI57_18705: 5S ribosomal RNA [K01985]
* DI57_19185: 5S ribosomal RNA [K01985]
* DI57_19600: 5S ribosomal RNA [K01985]
* DI57_20605: 5S ribosomal RNA [K01985]
* DI57_20615: 5S ribosomal RNA [K01985]
* rpsA (DI57_11235): 30S ribosomal protein S1 [K02945]
* DI57_14570: 30S ribosomal protein S2 [K02967]
* DI57_20415: 30S ribosomal protein S3 [K02982]
* DI57_20500: 30S ribosomal protein S4 [K02986]
* DI57_20470: 30S ribosomal protein S5 [K02988]
* rpsF (DI57_16375): 30S ribosomal protein S6 [K02990]
* DI57_20350: 30S ribosomal protein S7 [K02992]
* DI57_20455: 30S ribosomal protein S8 [K02994]
* DI57_20845: 30S ribosomal protein S9 [K02996]
* rpsJ (DI57_20380): 30S ribosomal protein S10 [K02946]
* DI57_20495: 30S ribosomal protein S11 [K02948]
* DI57_20345: 30S ribosomal protein S12 [K02950]
* DI57_20490: 30S ribosomal protein S13 [K02952]
* rpsN (DI57_20450): 30S ribosomal protein S14 [K02954]
* DI57_21145: 30S ribosomal protein S15 [K02956]
* DI57_02345: 30S ribosomal protein S16 [K02959]
* DI57_20430: 30S ribosomal protein S17 [K02961]
* rpsR (DI57_16365): 30S ribosomal protein S18 [K02963]
* DI57_20405: 30S ribosomal protein S19 [K02965]
* rpsT (DI57_15185): 30S ribosomal protein S20 [K02968]
* rpsU (DI57_00155): 30S ribosomal protein S21 [K02970]
* DI57_17490: 50S ribosomal protein L1 [K02863]
* DI57_20400: 50S ribosomal protein L2 [K02886]
* DI57_20385: 50S ribosomal protein L3 [K02906]
* rplD (DI57_20390): 50S ribosomal protein L4 [K02926]
* DI57_20445: 50S ribosomal protein L5 [K02931]
* DI57_20460: 50S ribosomal protein L6 [K02933]
* rplI (DI57_16360): 50S ribosomal protein L9 [K02939]
* rplJ (DI57_17485): 50S ribosomal protein L10 [K02864]
* DI57_17495: 50S ribosomal protein L11 [K02867]
* rplL (DI57_17480): 50S ribosomal protein L7/L12 [K02935]
* DI57_20840: 50S ribosomal protein L13 [K02871]
* DI57_20435: 50S ribosomal protein L14 [K02874]
* DI57_20480: 50S ribosomal protein L15 [K02876]
* DI57_20420: 50S ribosomal protein L16 [K02878]
* rplQ (DI57_20510): 50S ribosomal protein L17 [K02879]
* DI57_20465: 50S ribosomal protein L18 [K02881]
* DI57_02360: 50S ribosomal protein L19 [K02884]
* rplT (DI57_09740): 50S ribosomal protein L20 [K02887]
* rplU (DI57_21035): 50S ribosomal protein L21 [K02888]
* DI57_20410: 50S ribosomal protein L22 [K02890]
* rplW (DI57_20395): 50S ribosomal protein L23 [K02892]
* rplX (DI57_20440): 50S ribosomal protein L24 [K02895]
* DI57_03995: 50S ribosomal protein L25 [K02897]
* rpmA (DI57_21040): 50S ribosomal protein L27 [K02899]
* rpmB (DI57_17960): 50S ribosomal protein L28 [K02902]
* DI57_20425: 50S ribosomal protein L29 [K02904]
* rpmD (DI57_20475): 50S ribosomal protein L30 [K02907]
* DI57_13535: 50S ribosomal protein L31 [K02909]
* rpmE (DI57_19060): 50S ribosomal protein L31 [K02909]
* rpmF (DI57_10335): 50S ribosomal protein L32 [K02911]
* rpmG (DI57_17955): 50S ribosomal protein L33 [K02913]
* DI57_09745: 50S ribosomal protein L35 [K02916]
